Glycerolipid metabolism in Pseudomonas kurunegalensis
Subsystem of 485880.11 (emmamglass/ProbioticsAndWomensHealth), a genome-scale metabolic model of Pseudomonas kurunegalensis. It holds 9 reactions and 20 genes.
The model file names no subsystems; reactions are grouped by the subsystem or pathway that their identifiers have in BiGG, VMH, KEGG or MetaCyc, so a group may be only a fragment of its pathway.
Identifiers like cnc:CNE_BB1p05400 are KEGG genes, often of other species, which seem to stand in for this genome's matching genes.

reaction | equation | compartment | EC | gene rule | PMID
D-Glyceraldehyde:Nad+ Oxidoreductase | D-Glyceraldehyde + H2O + NAD -> Glycerate + NADH + 2 H+ | cytosol | 1.2.1.3 | cnc:CNE_BB1p05400 or ppg:PputGB1_5310 or bxe:Bxe_A0172 | -
Triacylglycerol acylhydrolase | Triglyceride + H2O <-> 1,2-Diacyl-sn-glycerol + H+ + Fatty acid | cytosol | 3.1.1.3 | ppu:PP_4854 | -
Phosphatidylglycerol:Membrane-Derived-Oligosaccharide-D-Glucose Glycerophosphotransferase | Phosphatidylglycerol + Diglucosyl-diacylglycerol <-> Glycerophosphoglycoglycerolipid + 1,2-Diacyl-sn-glycerol | cytosol | 2.7.8.20 | paea:R70723_26830 or aoa:dqs_3488 or mart:BTR34_17150 | -
ATP:1,2-diacylglycerol 3-phosphotransferase | ATP + 1,2-Diacyl-sn-glycerol <-> ADP + H+ + 1,2-diacyl-sn-glycerol 3-phosphate | cytosol | 2.7.1.107 | sde:Sde_0255 or bcn:Bcen_1660 or ppu:PP_1636 or apr:Apre_0330 or abac:LuPra_03980 or rbs:RHODOSMS8_01807 | -
Diacylglycerol Acylhydrolase | H2O + 1,2-Diacyl-sn-glycerol <-> Carboxylic acid + H+ + Glyceride | cytosol | 3.1.1.3, 3.1.1.79 | ppu:PP_4854 | -
Monoacylglycerol Acylhydrolase | Glyceride + H2O <-> Carboxylic acid + H+ + Glycerol | cytosol | 3.1.1.23, 3.1.1.79 | hau:Haur_2956 or pox:MB84_26180 or nsl:BOX37_08140 or lbj:LBJ_2205 | -
ATP:glycerol 3-phosphotransferase | ATP + Glycerol <-> ADP + H+ + Glycerol-3-phosphate | cytosol | 2.7.1.30 | ppuh:B479_20955 | -
UDPglucose:1,2-diacylglycerol 3-D-glucosyltransferase | UDP-glucose + 1,2-Diacyl-sn-glycerol <-> Glcbeta1->3acyl2Gro + UDP | cytosol | 2.4.1.157, 2.4.1.336 | mko:MKLM6_1824 or ccx:COCOR_08038 | -
Diglucosyl diacylglycerol synthase | Glcbeta1->3acyl2Gro + UDP-glucose <-> Diglucosyl-diacylglycerol + UDP | cytosol | 2.4.1.-, 2.4.1.315 | mko:MKLM6_1824 | -

Genes: cnc:CNE_BB1p05400, ppg:PputGB1_5310, bxe:Bxe_A0172, paea:R70723_26830, aoa:dqs_3488, mart:BTR34_17150, sde:Sde_0255, bcn:Bcen_1660, ppu:PP_1636, apr:Apre_0330, abac:LuPra_03980, rbs:RHODOSMS8_01807, hau:Haur_2956, pox:MB84_26180, nsl:BOX37_08140, lbj:LBJ_2205, ppu:PP_4854, mko:MKLM6_1824, ccx:COCOR_08038, ppuh:B479_20955